A KEGG organism pathway
Organism: Dictyostelium discoideum (cellular slime mold) (Eukaryotes > Protists > Amoebozoa > Dictyostelia)
Genes are placed on KEGG's reference pathway by orthology. The organism may not use every step.

[Reactions]
  Thiamin monophosphate => Thiamine. Thiamin monophosphate + H2O <=> Thiamine + Orthophosphate (R02135, EC 3.1.3.1, 3.1.3.2). Catalysed by alkaline phosphatase: alp (DDB_G0278495); acid phosphatase: DDB_G0284755; low molecular weight phosphotyrosine protein phosphatase: acp1 (DDB_G0267484).
  Thiamine => Thiamin diphosphate. ATP + Thiamine <=> AMP + Thiamin diphosphate (R00619, EC 2.7.6.2). Catalysed by thiamine pyrophosphokinase: DDB_G0267546.
  Thiamin diphosphate => Thiamin triphosphate. Thiamin diphosphate + ADP <=> Thiamin triphosphate + AMP (R11319, EC 2.7.4.3). Catalysed by adenylate kinase: adkA (DDB_G0283805), adkB (DDB_G0292730).
  [Enzyme]-cysteine + L-Cysteine => [Enzyme]-S-sulfanylcysteine. [Enzyme]-cysteine + L-Cysteine <=> [Enzyme]-S-sulfanylcysteine + L-Alanine (R07460, EC 2.8.1.7). Catalysed by cysteine desulfurase: DDB_G0279287.

The pathway described above: Thiamine metabolism - Dictyostelium discoideum (cellular slime mold)
KEGG pathway ddi00730
Class: Metabolism > Metabolism of cofactors and vitamins
